# Pyruvate metabolism - Campylobacter blaseri
KEGG pathway cbla00620
Organism: Campylobacter blaseri (Prokaryotes > Bacteria > Campylobacterota > Campylobacter)
The steps and any description are KEGG's general ones. This genome's genes are matched to them by orthology.
Class: Metabolism > Carbohydrate metabolism

Phosphate acetyltransferase-acetate kinase pathway, acetyl-CoA => acetate (module M00579, complete in this genome):
1) Acetyl-CoA <=> Acetyl phosphate. Acetyl-CoA + Orthophosphate <=> CoA + Acetyl phosphate (R00230, EC 2.3.1.8). Catalysed by phosphate acetyltransferase: pta (CBLAS_0881).
2) Acetyl phosphate <=> Acetate. ATP + Acetate <=> ADP + Acetyl phosphate (R00315, EC 2.7.2.1). Catalysed by acetate kinase: ackA (CBLAS_0880).

Further reactions:
- Pyruvate <=> Acetyl-CoA. 2 Reduced ferredoxin + Acetyl-CoA + CO2 + 2 H+ <=> 2 Oxidized ferredoxin + Pyruvate + CoA (R01196, EC 1.2.7.1, 1.2.7.11). Catalysed by 2-oxoglutarate/2-oxoacid ferredoxin oxidoreductase subunit alpha: oorA (CBLAS_0851); 2-oxoglutarate/2-oxoacid ferredoxin oxidoreductase subunit beta: oorB (CBLAS_0852); pyruvate-ferredoxin/flavodoxin oxidoreductase: por (CBLAS_1561).
- Pyruvate <=> Acetyl-CoA. Pyruvate + CoA + Oxidized flavodoxin <=> Acetyl-CoA + CO2 + Reduced flavodoxin (R10866, EC 1.2.8.1). Catalysed by pyruvate-ferredoxin/flavodoxin oxidoreductase: por.
- (S)-Malate <=> Pyruvate + CO2. (S)-Malate + NADP+ <=> Pyruvate + CO2 + NADPH + H+ (R00216, EC 1.1.1.40). Catalysed by malate dehydrogenase (oxaloacetate-decarboxylating)(NADP+): mez (CBLAS_1653).
- Phosphoenolpyruvate => Pyruvate. ATP + Pyruvate <=> ADP + Phosphoenolpyruvate (R00200, EC 2.7.1.40). Catalysed by pyruvate kinase: pykF (CBLAS_0489).
- Pyruvate => Oxaloacetate. ATP + Pyruvate + HCO3- <=> ADP + Orthophosphate + Oxaloacetate (R00344, EC 6.4.1.1). Catalysed by pyruvate carboxylase subunit B: oadA (CBLAS_0485).
- Acetyl-CoA => Malonyl-CoA. ATP + Acetyl-CoA + HCO3- <=> ADP + Orthophosphate + Malonyl-CoA (R00742, EC 6.4.1.2). Catalysed by acetyl-CoA carboxylase, biotin carboxylase subunit: accC (CBLAS_1659); acetyl-CoA carboxylase carboxyl transferase subunit alpha: accA (CBLAS_0276); acetyl-CoA carboxylase carboxyl transferase subunit beta: accD (CBLAS_1513); acetyl-CoA carboxylase biotin carboxyl carrier protein: accB (CBLAS_1660).
- Acetyl-CoA <=> Acetate. Acetyl-CoA + Propanoate <=> Acetate + Propanoyl-CoA (R00928, EC 2.8.3.1). Catalysed by propionate CoA-transferase: CBLAS_0882.
- Acetyl-CoA => alpha-Isopropylmalate. alpha-Isopropylmalate + CoA <=> Acetyl-CoA + 3-Methyl-2-oxobutanoic acid + H2O (R01213, EC 2.3.3.13). Catalysed by 2-isopropylmalate synthase: leuA (CBLAS_0337).
- (R)-Lactate => Pyruvate. (R)-Lactate + Acceptor <=> Pyruvate + Reduced acceptor (R00297, EC 1.1.99.6). Catalysed by D-lactate dehydrogenase: CBLAS_1540.
- Oxaloacetate <=> Phosphoenolpyruvate. ATP + Oxaloacetate <=> ADP + Phosphoenolpyruvate + CO2 (R00341, EC 4.1.1.49). Catalysed by phosphoenolpyruvate carboxykinase (ATP): pckA (CBLAS_0529).
- Phosphoenolpyruvate => Pyruvate. Nucleoside triphosphate + Pyruvate <=> NDP + Phosphoenolpyruvate (R02320, EC 2.7.1.40). Catalysed by pyruvate kinase: pykF.
- Oxaloacetate => Pyruvate. Oxaloacetate + 2 Sodium cation <=> Pyruvate + CO2 + 2 Sodium cation (R12212, EC 7.2.4.2). Catalysed by oxaloacetate decarboxylase (Na+ extruding) subunit gamma: oadG (CBLAS_0486); carboxybiotin decarboxylase: oadB (CBLAS_0484).
- (S)-Malate <=> Fumarate. (S)-Malate <=> Fumarate + H2O (R01082, EC 4.2.1.2). Catalysed by fumarate hydratase, class II: fumC (CBLAS_0954).
- Fumarate => Succinate. Quinone + Succinate <=> Hydroquinone + Fumarate (R02164, EC 1.3.5.1). Catalysed by succinate dehydrogenase flavoprotein subunit: frdA (CBLAS_1061); succinate dehydrogenase iron-sulfur subunit: frdB (CBLAS_1060); succinate dehydrogenase subunit C: frdC (CBLAS_1062).
- (S)-Malate <=> Oxaloacetate. (S)-Malate + FAD <=> Oxaloacetate + FADH2 (R01257, EC 1.1.5.4). Catalysed by malate dehydrogenase (quinone): mqo (CBLAS_0487).
- Acetaldehyde <=> Acetate. Acetaldehyde + NAD+ + H2O <=> Acetate + NADH + H+ (R00710, EC 1.2.1.3). Catalysed by aldehyde dehydrogenase (NAD+): aldB (CBLAS_0428).
- (R)-S-Lactoylglutathione => (R)-Lactate. (R)-S-Lactoylglutathione + H2O <=> Glutathione + (R)-Lactate (R01736, EC 3.1.2.6). Catalysed by hydroxyacylglutathione hydrolase: CBLAS_0684.

Modules complete in this genome:
- Phosphate acetyltransferase-acetate kinase pathway, acetyl-CoA => acetate (M00579)
- Pyruvate oxidation, pyruvate => acetyl-CoA (M00307)
